Peptidoglycan biosynthesis - Maribacter cobaltidurans
KEGG pathway marb00550
Organism: Maribacter cobaltidurans (Prokaryotes > Bacteria > Bacteroidota > Maribacter)
Genes are placed on KEGG's reference pathway by orthology. The organism may not use every step.
Class: Metabolism > Glycan biosynthesis and metabolism

Peptidoglycan is a macromolecule made of long aminosugar strands cross-linked by short peptides. It forms the cell wall in bacteria surrounding the cytoplasmic membrane. The glycan strands are typically comprised of repeating N-acetylglucosamine (GlcNAc) and N-acetylmuramic acid (MurNAc) disaccharides. Each MurNAc is linked to a peptide of three to five amino acid residues. Disaccharide subunits are first assembled on the cytoplasmic side of the bacterial membrane on a polyisoprenoid anchor (lipid I and II). Polymerization of disaccharide subunits by transglycosylases and cross-linking of glycan strands by transpeptidases occur on the other side of the membrane. Bacterial cell wall biosynthesis inhibitors form a major class of antibiotics.

Reactions:
UDP-N-acetyl-alpha-D-glucosamine => UDP-N-acetyl-3-(1-carboxyvinyl)-D-glucosamine. Phosphoenolpyruvate + UDP-N-acetyl-alpha-D-glucosamine <=> UDP-N-acetyl-3-(1-carboxyvinyl)-D-glucosamine + Orthophosphate (R00660, EC 2.5.1.7). Catalysed by UDP-N-acetylglucosamine 1-carboxyvinyltransferase: murA (CJ263_19970).
UDP-N-acetyl-3-(1-carboxyvinyl)-D-glucosamine => UDP-N-acetylmuramate. UDP-N-acetylmuramate + NAD+ <=> UDP-N-acetyl-3-(1-carboxyvinyl)-D-glucosamine + NADH + H+ (R03191, EC 1.3.1.98). Catalysed by UDP-N-acetylmuramate dehydrogenase: CJ263_14045.
UDP-N-acetylmuramate => UDP-N-acetylmuramoyl-L-alanine. ATP + UDP-N-acetylmuramate + L-Alanine <=> ADP + Orthophosphate + UDP-N-acetylmuramoyl-L-alanine (R03193, EC 6.3.2.8). Catalysed by UDP-N-acetylmuramate--alanine ligase: CJ263_13515.
UDP-N-acetylmuramoyl-L-alanine => UDP-N-acetylmuramoyl-L-alanyl-D-glutamate. ATP + UDP-N-acetylmuramoyl-L-alanine + D-Glutamate <=> ADP + Orthophosphate + UDP-N-acetylmuramoyl-L-alanyl-D-glutamate (R02783, EC 6.3.2.9). Catalysed by UDP-N-acetylmuramoylalanine--D-glutamate ligase: CJ263_13500.
UDP-N-acetylmuramoyl-L-alanyl-gamma-D-glutamyl-L-lysine + D-Alanyl-D-alanine => UDPMurNAc(oyl-L-Ala-D-gamma-Glu-L-Lys-D-Ala-D-Ala). ATP + UDP-N-acetylmuramoyl-L-alanyl-gamma-D-glutamyl-L-lysine + D-Alanyl-D-alanine <=> ADP + Orthophosphate + UDPMurNAc(oyl-L-Ala-D-gamma-Glu-L-Lys-D-Ala-D-Ala) (R04573, EC 6.3.2.10). Catalysed by UDP-N-acetylmuramoyl-tripeptide--D-alanyl-D-alanine ligase: CJ263_12945.
UDPMurNAc(oyl-L-Ala-D-gamma-Glu-L-Lys-D-Ala-D-Ala) + di-trans,poly-cis-Undecaprenyl phosphate => MurAc(oyl-L-Ala-D-gamma-Glu-L-Lys-D-Ala-D-Ala)-diphospho-undecaprenol. UDPMurNAc(oyl-L-Ala-D-gamma-Glu-L-Lys-D-Ala-D-Ala) + di-trans,poly-cis-Undecaprenyl phosphate <=> UMP + MurAc(oyl-L-Ala-D-gamma-Glu-L-Lys-D-Ala-D-Ala)-diphospho-undecaprenol (R05629, EC 2.7.8.13). Catalysed by phospho-N-acetylmuramoyl-pentapeptide-transferase: CJ263_13495.
MurAc(oyl-L-Ala-D-gamma-Glu-L-Lys-D-Ala-D-Ala)-diphospho-undecaprenol => Undecaprenyl-diphospho-N-acetylmuramoyl-(N-acetylglucosamine)-L-alanyl-gamma-D-glutamyl-L-lysyl-D-alanyl-D-alanine. MurAc(oyl-L-Ala-D-gamma-Glu-L-Lys-D-Ala-D-Ala)-diphospho-undecaprenol + UDP-N-acetyl-alpha-D-glucosamine <=> Undecaprenyl-diphospho-N-acetylmuramoyl-(N-acetylglucosamine)-L-alanyl-gamma-D-glutamyl-L-lysyl-D-alanyl-D-alanine + UDP (R05662, EC 2.4.1.227). Catalysed by UDP-N-acetylglucosamine--N-acetylmuramyl-(pentapeptide) pyrophosphoryl-undecaprenol N-acetylglucosamine transferase: murG (CJ263_13510).
UDP-N-acetylmuramoyl-L-alanyl-D-glutamate => UDP-N-acetylmuramoyl-L-alanyl-gamma-D-glutamyl-meso-2,6-diaminopimelate. ATP + UDP-N-acetylmuramoyl-L-alanyl-D-glutamate + meso-2,6-Diaminoheptanedioate <=> ADP + Orthophosphate + UDP-N-acetylmuramoyl-L-alanyl-gamma-D-glutamyl-meso-2,6-diaminopimelate (R02788, EC 6.3.2.13). Catalysed by UDP-N-acetylmuramoyl-L-alanyl-D-glutamate--2,6-diaminopimelate ligase: CJ263_13490.
UDP-N-acetylmuramoyl-L-alanyl-gamma-D-glutamyl-meso-2,6-diaminopimelate + D-Alanyl-D-alanine => UDP-N-acetylmuramoyl-L-alanyl-D-glutamyl-6-carboxy-L-lysyl-D-alanyl-D-alanine. ATP + UDP-N-acetylmuramoyl-L-alanyl-gamma-D-glutamyl-meso-2,6-diaminopimelate + D-Alanyl-D-alanine <=> ADP + Orthophosphate + UDP-N-acetylmuramoyl-L-alanyl-D-glutamyl-6-carboxy-L-lysyl-D-alanyl-D-alanine (R04617, EC 6.3.2.10). Catalysed by UDP-N-acetylmuramoyl-tripeptide--D-alanyl-D-alanine ligase: CJ263_12945.
UDP-N-acetylmuramoyl-L-alanyl-D-glutamyl-6-carboxy-L-lysyl-D-alanyl-D-alanine + di-trans,poly-cis-Undecaprenyl phosphate => Undecaprenyl-diphospho-N-acetylmuramoyl-L-alanyl-D-glutamyl-meso-2,6-diaminopimeloyl-D-alanyl-D-alanine. UDP-N-acetylmuramoyl-L-alanyl-D-glutamyl-6-carboxy-L-lysyl-D-alanyl-D-alanine + di-trans,poly-cis-Undecaprenyl phosphate <=> UMP + Undecaprenyl-diphospho-N-acetylmuramoyl-L-alanyl-D-glutamyl-meso-2,6-diaminopimeloyl-D-alanyl-D-alanine (R05630, EC 2.7.8.13). Catalysed by phospho-N-acetylmuramoyl-pentapeptide-transferase: CJ263_13495.
Undecaprenyl-diphospho-N-acetylmuramoyl-L-alanyl-D-glutamyl-meso-2,6-diaminopimeloyl-D-alanyl-D-alanine => Undecaprenyl-diphospho-N-acetylmuramoyl-(N-acetylglucosamine)-L-alanyl-D-glutamyl-meso-2,6-diaminopimeloyl-D-alanyl-D-alanine. Undecaprenyl-diphospho-N-acetylmuramoyl-L-alanyl-D-glutamyl-meso-2,6-diaminopimeloyl-D-alanyl-D-alanine + UDP-N-acetyl-alpha-D-glucosamine <=> Undecaprenyl-diphospho-N-acetylmuramoyl-(N-acetylglucosamine)-L-alanyl-D-glutamyl-meso-2,6-diaminopimeloyl-D-alanyl-D-alanine + UDP (R05032, EC 2.4.1.227). Catalysed by UDP-N-acetylglucosamine--N-acetylmuramyl-(pentapeptide) pyrophosphoryl-undecaprenol N-acetylglucosamine transferase: murG.
UDP-N-acetyl-3-(1-carboxyvinyl)-D-glucosamine => UDP-N-acetylmuramate. UDP-N-acetylmuramate + NADP+ <=> UDP-N-acetyl-3-(1-carboxyvinyl)-D-glucosamine + NADPH + H+ (R03192, EC 1.3.1.98). Catalysed by UDP-N-acetylmuramate dehydrogenase: CJ263_14045.
D-Alanine <=> D-Alanyl-D-alanine. ATP + 2 D-Alanine <=> ADP + Orthophosphate + D-Alanyl-D-alanine (R01150, EC 6.3.2.4). Catalysed by D-alanine-D-alanine ligase: CJ263_14175.
trans,trans-Farnesyl diphosphate => di-trans,poly-cis-Undecaprenyl diphosphate. trans,trans-Farnesyl diphosphate + 8 Isopentenyl diphosphate <=> di-trans,poly-cis-Undecaprenyl diphosphate + 8 Diphosphate (R06447, EC 2.5.1.31). Catalysed by undecaprenyl diphosphate synthase: CJ263_03860.
di-trans,poly-cis-Undecaprenyl diphosphate => di-trans,poly-cis-Undecaprenyl phosphate. di-trans,poly-cis-Undecaprenyl diphosphate + H2O <=> di-trans,poly-cis-Undecaprenyl phosphate + Orthophosphate (R05627, EC 3.6.1.27). Catalysed by undecaprenyl-diphosphatase: CJ263_09950; undecaprenyl-diphosphatase: CJ263_01825, CJ263_13910.

Other genes on the map:
CJ263_07790: penicillin-binding protein [K05366; EC 2.4.99.28, 3.4.16.4]
CJ263_14495: penicillin-binding protein [K05366; EC 2.4.99.28, 3.4.16.4]
mrdA (CJ263_10820): penicillin-binding protein 2 [K05515; EC 3.4.16.4]
CJ263_13485: penicillin-binding protein [K03587; EC 3.4.16.4]
CJ263_16950: D-alanyl-D-alanine carboxypeptidase [K07259; EC 3.4.16.4, 3.4.21.-]
CJ263_07510: serine hydrolase [K21469; EC 3.4.16.4]
